D-Glutamine and D-glutamate metabolism in Parolsenella catena
Subsystem of 2003188.3 (emmamglass/ProbioticsAndWomensHealth), a genome-scale metabolic model of Parolsenella catena. It holds 3 reactions and 5 genes.
The model file names no subsystems; reactions are grouped by the subsystem or pathway that their identifiers have in BiGG, VMH, KEGG or MetaCyc, so a group may be only a fragment of its pathway.
The model names genes by KEGG entries, such as pcat:Pcatena_06380. These are probably homologs, not this organism's own genes.

reaction | equation | compartment | EC | gene rule | PMID
rxn02286_c: UDP-N-acetylmuramate:L-alanine ligase (ADP-forming) | ATP + L-Alanine + UDP-MurNAc → UDP-N-acetylmuramoyl-L-alanine + ADP + Phosphate + H+ | cytosol | 6.3.2.8 | pcat:Pcatena_06380 or metz:METMT2_0819 or ndk:I601_2734 | -
rxn02008_c: UDP-N-acetylmuramoyl-L-alanine:D-glutamate ligase(ADP-forming) | UDP-N-acetylmuramoyl-L-alanine + ATP + D-Glutamate → UDP-N-acetylmuramoyl-L-alanyl-D-glutamate + ADP + Phosphate + H+ | cytosol | 6.3.2.9 | pcat:Pcatena_06350 | -
rxn00193_c: Glutamate Racemase | L-Glutamate ⇌ D-Glutamate | cytosol | 5.1.1.3 | pcat:Pcatena_13470 | -

Genes: pcat:Pcatena_06380, metz:METMT2_0819, ndk:I601_2734, pcat:Pcatena_13470, pcat:Pcatena_06350